Organism: Eucalyptus grandis
Source: MapMan bin assignment (PLAZA 5.0)

Genes assigned to this bin (4):
LOC104415255, Eucgr.B01689, LOC104446420, LOC104428241

MapMan bin: Chromatin organisation > post-translational histone modification > histone lysine methylation > histone methylation reader activities > histone H3K9 methylation reader (AGDP1)
Identifier: 12.3.3.9.1
Parent bin: Chromatin organisation > post-translational histone modification > histone lysine methylation > histone methylation reader activities
